Pathway: Two-component system - Oligella urethralis
KEGG pathway our02020
Organism: Oligella urethralis (Prokaryotes > Bacteria > Betaproteobacteria > Oligella)
Derived from the reference map by orthology, which does not show that the pathway is active here.
Class: Environmental Information Processing > Signal transduction

Two-component signal transduction systems enable bacteria to sense, respond, and adapt to changes in their environment or in their intracellular state. Each two-component system consists of a sensor protein-histidine kinase (HK) and a response regulator (RR). In the prototypical two-component pathway, the sensor HK phosphorylates its own conserved His residue in response to a signal(s) in the environment. Subsequently, the phosphoryl group of HK is transferred onto a specific Asp residue on the RR. The activated RR can then effect changes in cellular physiology, often by regulating gene expression. Two-component pathways thus often enable cells to sense and respond to stimuli by inducing changes in transcription.

Interactions and regulation (reference wiring, genes placed by orthology):
* Orthophosphate is linked to phoR (relation type not given).
* phoR activates phoB by phosphorylation.
* Potassium cation is linked to CEQ07_06370 [envZ] (relation type not given).
* CEQ07_06370 [envZ] activates CEQ07_06365 [ompR] by phosphorylation.
* CEQ07_05960 [glnD] activates CEQ07_07285 [glnB].
* Nitrogen is linked to CEQ07_01515 [ntrY] (relation type not given).
* CEQ07_01515 [ntrY] activates CEQ07_01520 [ntrX] by phosphorylation.
* Tetrathionate is linked to CEQ07_10665 [ttrS] (relation type not given).
* CEQ07_02020 [regB] activates CEQ07_02015 [regA] by phosphorylation.
* CEQ07_02015 [regA] induces expression of petA, CEQ07_10340 [CYTB], CEQ07_10335 [CYC1], ccoN, ccoO, CEQ07_07100 [ccoQ], ccoP, CEQ07_00020 [cydA], cydB and CEQ07_00010 [cydX].

Genes:
* phoR (CEQ07_09820): phosphate regulon sensor histidine kinase PhoR [K07636; EC 2.7.13.3]
* phoB (CEQ07_09815): phosphate regulon transcriptional regulatory protein PhoB [K07657]
* CEQ07_03345: phosphate ABC transporter substrate-binding protein PstS [K02040]
* CEQ07_06370: two-component sensor histidine kinase [K07638; EC 2.7.13.3]
* CEQ07_06365: two-component system response regulator OmpR [K07659]
* CEQ07_08915: PDZ domain-containing protein [K04771; EC 3.4.21.107]
* CEQ07_10105: efflux RND transporter periplasmic adaptor subunit [K07799]
* CEQ07_10100: multidrug transporter subunit MdtC [K07788]
* CEQ07_10095: multidrug transporter subunit MdtC [K07789]
* torC (CEQ07_07965): pentaheme c-type cytochrome TorC [K03532]
* CEQ07_07960: trimethylamine-N-oxide reductase TorA [K07811; EC 1.7.2.3]
* CEQ07_07955: molecular chaperone TorD [K03533]
* CEQ07_00205: hypothetical protein [K07793]
* CEQ07_06170: tripartite tricarboxylate transporter TctA [K07793]
* CEQ07_08185: hypothetical protein [K07793]
* CEQ07_00200: hypothetical protein [K07794]
* CEQ07_06165: hypothetical protein [K07794]
* CEQ07_06160: tripartite tricarboxylate transporter substrate binding protein [K07795]
* CEQ07_08195: hypothetical protein [K07795]
* CEQ07_11400: chromosomal replication initiator protein DnaA [K02313]
* CEQ07_06915: D-alanyl-D-alanine dipeptidase [K08641; EC 3.4.13.22]
* CEQ07_05015: hypothetical protein [K02651]
* cpaB (CEQ07_05035): Flp pilus assembly protein CpaB [K02279]
* CEQ07_05040: secretion protein [K02280]
* CEQ07_05280: hypothetical protein [K12510]
* CEQ07_05285: type II secretion system F family protein [K12511]
* CEQ07_05960: [protein-PII] uridylyltransferase [K00990; EC 2.7.7.59]
* CEQ07_07285: P-II family nitrogen regulator [K04751]
* glnA (CEQ07_05570): type I glutamate--ammonia ligase [K01915; EC 6.3.1.2]
* CEQ07_01515: histidine kinase [K13598; EC 2.7.13.3]
* CEQ07_01520: two-component system response regulator [K13599]
* CEQ07_03455: short-chain fatty acid transporter [K02106]
* CEQ07_10520: acetyl-CoA C-acyltransferase [K00626; EC 2.3.1.9]
* CEQ07_11295: acetyl-CoA acetyltransferase [K00626; EC 2.3.1.9]
* CEQ07_11590: acetyl-CoA C-acyltransferase [K00626; EC 2.3.1.9]
* CEQ07_00225: C4-dicarboxylate ABC transporter substrate-binding protein [K11688]
* CEQ07_01120: ABC transporter substrate-binding protein [K11688]
* CEQ07_01295: ABC transporter substrate-binding protein [K11688]
* CEQ07_03990: C4-dicarboxylate ABC transporter [K11688]
* CEQ07_04180: C4-dicarboxylate ABC transporter [K11688]
* CEQ07_05350: C4-dicarboxylate ABC transporter [K11688]
* CEQ07_08015: transporter [K11688]
* CEQ07_08235: TRAP transporter substrate-binding protein DctP [K11688]
* CEQ07_09440: TRAP transporter substrate-binding protein DctP [K11688]
* CEQ07_11270: C4-dicarboxylate ABC transporter [K11688]
* CEQ07_11305: ABC transporter substrate-binding protein [K11688]
* CEQ07_11330: C4-dicarboxylate ABC transporter [K11688]
* CEQ07_00220: TRAP transporter small permease [K11689]
* CEQ07_01300: C4-dicarboxylate ABC transporter substrate-binding protein [K11689]
* CEQ07_03985: TRAP transporter small permease [K11689]
* CEQ07_04175: TRAP transporter small permease [K11689]
* CEQ07_05355: TRAP transporter small permease [K11689]
* CEQ07_07640: C4-dicarboxylate ABC transporter substrate-binding protein [K11689]
* CEQ07_08010: TRAP transporter small permease [K11689]
* CEQ07_08230: TRAP transporter small permease [K11689]
* CEQ07_09435: TRAP transporter small permease [K11689]
* CEQ07_11275: hypothetical protein [K11689]
* CEQ07_11310: TRAP transporter small permease [K11689]
* CEQ07_11340: hypothetical protein [K11689]
* CEQ07_00215: C4-dicarboxylate ABC transporter permease [K11690]
* CEQ07_01305: TRAP transporter permease DctM/Q [K11690]
* CEQ07_03980: TRAP transporter large permease [K11690]
* CEQ07_04170: C4-dicarboxylate ABC transporter [K11690]
* CEQ07_05360: hypothetical protein [K11690]
* CEQ07_07635: C4-dicarboxylate ABC transporter [K11690]
* CEQ07_08005: hypothetical protein [K11690]
* CEQ07_08215: hypothetical protein [K11690]
* CEQ07_08225: hypothetical protein [K11690]
* CEQ07_09430: TRAP transporter large permease [K11690]
* CEQ07_11280: TRAP transporter large permease [K11690]
* CEQ07_11315: TRAP transporter large permease [K11690]
* CEQ07_11335: TRAP transporter large permease [K11690]
* CEQ07_10665: GHKL domain-containing protein [K13040; EC 2.7.13.3]
* CEQ07_10615: tetrathionate reductase subunit TtrA [K08357]
* CEQ07_10625: 4Fe-4S dicluster domain-containing protein [K08358]
* CEQ07_10620: tetrathionate reductase [K08359]
* CEQ07_10660: DNA-binding response regulator [K14987]
* CEQ07_00450: Crp/Fnr family transcriptional regulator [K10914]
* CEQ07_02020: ATP-binding protein [K15011; EC 2.7.13.3]
* CEQ07_02015: two-component system response regulator [K15012]
* petA (CEQ07_10345): ubiquinol-cytochrome c reductase iron-sulfur subunit [K00411; EC 7.1.1.8]
* CEQ07_10340: cytochrome b [K00412]
* CEQ07_10335: cytochrome c1 [K00413]
* ccoN (CEQ07_07110): cytochrome-c oxidase, cbb3-type subunit I [K00404; EC 7.1.1.9]
* ccoO (CEQ07_07105): cytochrome-c oxidase, cbb3-type subunit II [K00405]
* CEQ07_07100: CcoQ/FixQ family Cbb3-type cytochrome c oxidase assembly chaperone [K00407]
* ccoP (CEQ07_07095): cytochrome-c oxidase, cbb3-type subunit III [K00406]
* CEQ07_00020: cytochrome d terminal oxidase subunit 1 [K00425; EC 7.1.1.7]
* cydB (CEQ07_00015): cytochrome d ubiquinol oxidase subunit II [K00426; EC 7.1.1.7]
* CEQ07_00010: cytochrome bd-I oxidase subunit CydX [K00424; EC 7.1.1.7]
* CEQ07_09275: sugar transporter [K01991]
* CEQ07_08550: low molecular weight phosphotyrosine protein phosphatase [K25307; EC 3.1.3.48]
* CEQ07_09260: UDP-N-acetylglucosamine 2-epimerase (non-hydrolyzing) [K01791; EC 5.1.3.14]
* CEQ07_09255: UDP-N-acetyl-D-mannosamine dehydrogenase [K02472; EC 1.1.1.336]
